Phosphatidylethanolamine biosynthesis in Streptomyces roseirectus

Class: Phospholipid metabolism. Proteins placed by automatic annotation (unreviewed entries).

Sub-pathway: phosphatidylethanolamine from CDP-diacylglycerol
Step 2 of 2: phosphatidylserine decarboxylase (EC 4.1.1.65). Genes: psd (IAG44_07430, A0A7H0I920)
  a 1,2-diacyl-sn-glycero-3-phospho-L-serine + H(+) = a 1,2-diacyl-sn-glycero-3-phosphoethanolamine + CO2 [RHEA:20828]
